Organism: Brassica oleracea
Source: MapMan bin assignment (PLAZA 5.0)

Genes assigned to this bin (3):
- BolC2t06575H
- BolC9t59191H
- BolSC21t60289H

MapMan bin: Lipid metabolism > glycerolipid biosynthesis > triacylglycerol > phospholipid:diacylglycerol acyltransferase activities > phospholipid:diacylglycerol acyltransferase (PDAT)
Identifier: 5.2.3.2.1
Parent bin: Lipid metabolism > glycerolipid biosynthesis > triacylglycerol > phospholipid:diacylglycerol acyltransferase activities
